A KEGG organism pathway
Organism: Amycolatopsis rhizosphaerihabitans (Prokaryotes > Bacteria > Actinomycetota > Amycolatopsis)
The steps and any description are KEGG's general ones. This genome's genes are matched to them by orthology.
Only part of this genome's gene assignments is listed here.

[Reaction sequence 1]
1) beta-D-Glucose 6-phosphate => D-Glucono-1,5-lactone 6-phosphate. beta-D-Glucose 6-phosphate + NADP+ <=> D-Glucono-1,5-lactone 6-phosphate + NADPH + H+ (R02736, EC 1.1.1.363, 1.1.1.49). Catalysed by glucose-6-phosphate 1-dehydrogenase: zwf (AB5I40_12895). Alternatively: beta-D-Glucose 6-phosphate + NAD+ <=> D-Glucono-1,5-lactone 6-phosphate + NADH + H+ (R10907, EC 1.1.1.363). Catalysed by glucose-6-phosphate 1-dehydrogenase: zwf.
2) D-Glucono-1,5-lactone 6-phosphate => 6-Phospho-D-gluconate. D-Glucono-1,5-lactone 6-phosphate + H2O <=> 6-Phospho-D-gluconate (R02035, EC 3.1.1.31). Catalysed by 6-phosphogluconolactonase: pgl (AB5I40_12905).
3) 6-Phospho-D-gluconate => D-Ribulose 5-phosphate. 6-Phospho-D-gluconate + NADP+ <=> D-Ribulose 5-phosphate + CO2 + NADPH + H+ (R01528, EC 1.1.1.44). Catalysed by 6-phosphogluconate dehydrogenase: gndA (AB5I40_24405), gnd (AB5I40_26730). Alternatively: 6-Phospho-D-gluconate + NAD+ <=> D-Ribulose 5-phosphate + CO2 + NADH + H+ (R10221, EC 1.1.1.343). Catalysed by 6-phosphogluconate dehydrogenase: gndA, gnd.

[Reaction sequence 2]
1) beta-D-Glucose 6-phosphate => D-Glucono-1,5-lactone 6-phosphate. Reaction R02736 (zwf), as in step 1 of reaction sequence 1.
2) D-Glucono-1,5-lactone 6-phosphate => 6-Phospho-D-gluconate. Reaction R02035 (pgl), as in step 2 of reaction sequence 1.
3) 6-Phospho-D-gluconate => 2-Dehydro-3-deoxy-6-phospho-D-gluconate. 6-Phospho-D-gluconate <=> 2-Dehydro-3-deoxy-6-phospho-D-gluconate + H2O (R02036, EC 4.2.1.12). Catalysed by phosphogluconate dehydratase: edd (AB5I40_15035).
4) 2-Dehydro-3-deoxy-6-phospho-D-gluconate <=> D-Glyceraldehyde 3-phosphate + Pyruvate (R05605, EC 4.1.2.14). Catalysed by 2-dehydro-3-deoxyphosphogluconate aldolase / (4S)-4-hydroxy-2-oxoglutarate aldolase: eda (AB5I40_15040).

[Reaction sequence 3 (genes listed for only part of it)]
1) beta-D-Glucose 6-phosphate => D-Glucono-1,5-lactone 6-phosphate. Reaction R02736 (zwf), as in step 1 of reaction sequence 1. Alternatively: Reaction R10907 (zwf), as in step 1 of reaction sequence 1.
2) D-Glucono-1,5-lactone 6-phosphate => 6-Phospho-D-gluconate. Reaction R02035 (pgl), as in step 2 of reaction sequence 1.
3) 6-Phospho-D-gluconate => D-Ribulose 5-phosphate. Reaction R01528 (gndA, gnd), as in step 3 of reaction sequence 1. Alternatively: Reaction R10221 (gndA, gnd), as in step 3 of reaction sequence 1.
4) D-Ribulose 5-phosphate <=> D-Xylulose 5-phosphate. Reaction R01529.
5) From the product of step 3: D-Ribulose 5-phosphate <=> D-Ribose 5-phosphate. Reaction R01056.
6) D-Ribose 5-phosphate + D-Xylulose 5-phosphate <=> Sedoheptulose 7-phosphate + D-Glyceraldehyde 3-phosphate. Sedoheptulose 7-phosphate + D-Glyceraldehyde 3-phosphate <=> D-Ribose 5-phosphate + D-Xylulose 5-phosphate (R01641, EC 2.2.1.1). Catalysed by transketolase: tkt (AB5I40_12880).
7) Sedoheptulose 7-phosphate + D-Glyceraldehyde 3-phosphate <=> D-Erythrose 4-phosphate + D-Fructose 6-phosphate (R08575, EC 2.2.1.2). Catalysed by transaldolase: tal (AB5I40_12885).
8) D-Erythrose 4-phosphate + D-Xylulose 5-phosphate <=> D-Fructose 6-phosphate + D-Glyceraldehyde 3-phosphate. D-Fructose 6-phosphate + D-Glyceraldehyde 3-phosphate <=> D-Erythrose 4-phosphate + D-Xylulose 5-phosphate (R01067, EC 2.2.1.1). Catalysed by transketolase: tkt.
9) D-Fructose 6-phosphate <=> alpha-D-Glucose 6-phosphate. Reaction R13199.
10) alpha-D-Glucose 6-phosphate <=> beta-D-Glucose 6-phosphate. Reaction R02739.

[Further reactions]
D-Fructose 6-phosphate => D-Fructose 1,6-bisphosphate. ATP + D-Fructose 6-phosphate <=> ADP + D-Fructose 1,6-bisphosphate (R00756, EC 2.7.1.11). Catalysed by ATP-dependent phosphofructokinase / diphosphate-dependent phosphofructokinase: AB5I40_14525.
D-Fructose 6-phosphate <=> D-Fructose 1,6-bisphosphate. Diphosphate + D-Fructose 6-phosphate <=> Orthophosphate + D-Fructose 1,6-bisphosphate (R00764, EC 2.7.1.90). Catalysed by ATP-dependent phosphofructokinase / diphosphate-dependent phosphofructokinase: AB5I40_14525.
D-Fructose 1,6-bisphosphate => D-Fructose 6-phosphate. D-Fructose 1,6-bisphosphate + H2O <=> D-Fructose 6-phosphate + Orthophosphate (R00762, EC 3.1.3.11). Catalysed by fructose-1,6-bisphosphatase II: glpX (AB5I40_33825).

The pathway described above: Pentose phosphate pathway - Amycolatopsis rhizosphaerihabitans
KEGG pathway arhi00030
Class: Metabolism > Carbohydrate metabolism

[Modules complete in this genome]
Pentose phosphate pathway, oxidative phase, glucose-6P => ribulose-5P (M00006)
Entner-Doudoroff pathway, glucose-6P => glyceraldehyde-3P + pyruvate (M00008)
